Glycogen biosynthesis in Eudromia elegans

Class: Glycan biosynthesis. Proteins placed by automatic annotation (unreviewed entries).

Member: glycogen(starch) synthase (EC 2.4.1.11). Genes: Gys2_0 (EUDELE_R09303, A0A7K7V8G5), Gys2_1 (EUDELE_R05303, A0A7K7VUK1)
  [(1->4)-alpha-D-glucosyl](n) + UDP-alpha-D-glucose = [(1->4)-alpha-D-glucosyl](n+1) + UDP + H(+) [RHEA:18549]
Member: UTP--glucose-1-phosphate uridylyltransferase (EC 2.7.7.9). Genes: Ugp2 (EUDELE_R08057, A0A7K7VMR7)
  alpha-D-glucose 1-phosphate + UTP + H(+) = UDP-alpha-D-glucose + diphosphate [RHEA:19889]
